Phenylpropanoid biosynthesis in Yersinia aleksiciae
Subsystem of 263819.5 (emmamglass/ProbioticsAndWomensHealth), a genome-scale metabolic model of Yersinia aleksiciae. It holds 3 reactions and 3 genes.
The model file names no subsystems; reactions are grouped by the subsystem or pathway that their identifiers have in BiGG, VMH, KEGG or MetaCyc, so a group may be only a fragment of its pathway.
Identifiers like noa:BKM31_32915 are KEGG genes, often of other species, which seem to stand in for this genome's matching genes.

reaction | equation | compartment | EC | gene rule | PMID
Beta-D-Glucosyl-2-Coumarinate Glucohydrolase | beta-D-Glucosyl-2-coumarinate + H2O <-> 2-Coumarinate + beta-D-Glucose | cytosol | 3.2.1.21 | noa:BKM31_32915 or now:GBF35_11770 | -
phenylacrylic acid decarboxylase | 4-Coumarate + H+ -> 4-Vinylphenol + CO2 | cytosol | 4.1.1.- | yak:ACZ76_02620 | -
rxn02415 | Caffeate + H+ -> 3,4-Dihydroxystyrene + CO2 | cytosol | 4.1.1.- | yak:ACZ76_02620 | -